Organism: Paracoccus sulfuroxidans. Proteins placed by automatic annotation (unreviewed entries).

Sub-pathway: L-homocysteine from S-adenosyl-L-homocysteine
Step 1 of 1: adenosylhomocysteinase (EC 3.13.2.1). Genes: ahcY (IQ24_02358, A0A562NLX8)
  S-adenosyl-L-homocysteine + H2O = L-homocysteine + adenosine [RHEA:21708]

Pathway: L-homocysteine biosynthesis (amino-acid biosynthesis) in Paracoccus sulfuroxidans.
